Tetrahydrofolate interconversion in Pedobacter psychrodurus

Class: One-carbon metabolism. Proteins placed by automatic annotation (unreviewed entries).

Member: glycine hydroxymethyltransferase (EC 2.1.2.1). Genes: glyA (EZ456_23315, A0A4R0PH25)
  (6R)-5,10-methylene-5,6,7,8-tetrahydrofolate + glycine + H2O = (6S)-5,6,7,8-tetrahydrofolate + L-serine [RHEA:15481]
Member: methylenetetrahydrofolate reductase (NADH) (EC 1.5.1.54); methylenetetrahydrofolate reductase [NAD(P)H] (EC 1.5.1.20). Genes: metF (EZ456_19935, A0A4V2MPN1)
  (6S)-5-methyl-5,6,7,8-tetrahydrofolate + NAD(+) = (6R)-5,10-methylene-5,6,7,8-tetrahydrofolate + NADH + H(+) [RHEA:19821]
Member: methenyltetrahydrofolate cyclohydrolase (EC 3.5.4.9); methylenetetrahydrofolate dehydrogenase (NADP(+)) (EC 1.5.1.5). Genes: folD (EZ456_16990, A0A4R0PY01)
  (6R)-5,10-methenyltetrahydrofolate + H2O = (6R)-10-formyltetrahydrofolate + H(+) [RHEA:23700]
  (6R)-5,10-methylene-5,6,7,8-tetrahydrofolate + NADP(+) = (6R)-5,10-methenyltetrahydrofolate + NADPH [RHEA:22812]
